Ligand: IL1A
Organism: Canis lupus familiaris
Protein name: Interleukin-1 alpha

Receptors in cell-cell communication lists:
- IL1R1: listed by ConnectomeDB2025; inferred from the human pair; PMID 2946959
- IL1R2: listed by ConnectomeDB2025; inferred from the human pair; PMID 7878046
- IL1RAP: listed by ConnectomeDB2025; inferred from the human pair; PMID 9820540